Organism: Pseudoalteromonas piratica. Proteins placed by automatic annotation (unreviewed entries).

Member: methylisocitrate lyase (EC 4.1.3.30). Genes: prpB (OM33_11290, A0A0A7EI97)
  (2S,3R)-3-hydroxybutane-1,2,3-tricarboxylate = pyruvate + succinate [RHEA:16809]

Pathway: propanoate degradation (organic acid metabolism) in Pseudoalteromonas piratica.
